Organism: Rhodococcus xishaensis. Proteins placed by automatic annotation (unreviewed entries).

Other members. Genes: EGT50_09415 (A0A3S3ZL10)

Pathway: protein glycosylation (protein modification) in Rhodococcus xishaensis.
